Organism: Elaeis guineensis
Source: MapMan bin assignment (PLAZA 5.0)

Enzyme MurC (1):
p5.00_sc00013_p0040

Enzyme MurE (4):
p5.00_sc00017_p0168, p5.00_sc00097_p0008, p5.00_sc00196_p0006, p5.00_sc00197_p0046

D-alanine:D-alanine ligase (1):
p5.00_sc00007_p0064

MapMan bin: Cell cycle organisation > organelle division > plastid division > peptidoglycan system > UDP-N-acetylmuramic acid pentapeptide formation
Identifier: 13.6.1.8.2
Parent bin: Cell cycle organisation > organelle division > plastid division > peptidoglycan system
Child terms with annotated genes: Cell cycle organisation > organelle division > plastid division > peptidoglycan system > UDP-N-acetylmuramic acid pentapeptide formation > enzyme MurC (1); Cell cycle organisation > organelle division > plastid division > peptidoglycan system > UDP-N-acetylmuramic acid pentapeptide formation > enzyme MurE (4); Cell cycle organisation > organelle division > plastid division > peptidoglycan system > UDP-N-acetylmuramic acid pentapeptide formation > D-alanine:D-alanine ligase (DDL) (1)
